allantoin degradation to ureidoglycolate II (ammonia producing)

Organism: Escherichia coli Nissle 1917
Source: ECOL316435-WGSCyc 22.0 (computationally predicted pathway/genome database)

Identifier: PWY-5698
Pathway class: Allantoin Degradation
Part of: allantoin degradation IV (anaerobic); allantoin degradation to glyoxylate II
Evidence: computational

Reaction steps:
1. (S)-(+)-allantoin + H2O => H+ + allantoate (EC 3.5.2.5; ALLANTOINASE-RXN)
   enzyme: Allantoinase, encoded by GNBM-1626
2. H+ + allantoate + H2O => S-ureidoglycine + ammonia + CO2 (EC 3.5.3.9; ALLANTOATE-DEIMINASE-RXN)
   enzyme: Allantoate amidohydrolase, encoded by GNBM-1630
3. S-ureidoglycine + H2O => H+ + ammonia + S-(-)-ureidoglycolate (EC 3.5.3; URUR-RXN)
   enzyme: Ureidoglycine aminohydrolase, encoded by GNBM-1629

Genes (3): GNBM-1626, GNBM-1630, GNBM-1629
